EMBL GEMs Skermanella stibiiresistens SB22: Folate biosynthesis
Organism: Skermanella stibiiresistens SB22
3 reactions and 3 genes.
The model file names no subsystems; reactions are grouped by the subsystem or pathway that their identifiers have in BiGG, VMH, KEGG or MetaCyc, so a group may be only a fragment of its pathway.

- Dihydroneopterin -> Glycolaldehyde + 2 Amino 4 hydroxy 6 hydroxymethyl 7 8 dihydropteridine in the cytosol. Dihydroneopterin aldolase, encoded by WP_084164705.1.
- 4-Aminobenzoate + 2 Amino 4 hydroxy 6 hydroxymethyl 7 8 dihydropteridine -> Dihydropteroate + H2O in the cytosol. Dihydropteroate synthase, encoded by WP_037456022.1.
- Chorismate + Ammonium -> 4-amino-4-deoxychorismate + H2O in the cytosol. PABB (EC 2.6.1.85), encoded by WP_037446555.1.